# Lipoic acid metabolism - Capnocytophaga canimorsus
KEGG pathway ccm00785
Organism: Capnocytophaga canimorsus (Prokaryotes > Bacteria > Bacteroidota > Capnocytophaga)
Projected from a reference pathway through KEGG orthologs, so not all of it need apply to this organism.
Class: Metabolism > Metabolism of cofactors and vitamins

## Pyruvate oxidation, pyruvate => acetyl-CoA (module M00307, complete in this genome)
Step 1: Pyruvate + Thiamin diphosphate => 2-(alpha-Hydroxyethyl)thiamine diphosphate. Pyruvate + Thiamin diphosphate <=> 2-(alpha-Hydroxyethyl)thiamine diphosphate + CO2 (R00014, EC 1.2.4.1). Catalysed by pyruvate dehydrogenase E1 component subunit alpha: Ccan_09200; pyruvate dehydrogenase E1 component subunit beta: Ccan_06140.
Step 2: 2-(alpha-Hydroxyethyl)thiamine diphosphate + Enzyme N6-(lipoyl)lysine <=> [Dihydrolipoyllysine-residue acetyltransferase] S-acetyldihydrolipoyllysine + Thiamin diphosphate (R03270, EC 1.2.4.1). Catalysed by pyruvate dehydrogenase E1 component subunit alpha: Ccan_09200; pyruvate dehydrogenase E1 component subunit beta: Ccan_06140.
Step 3: [Dihydrolipoyllysine-residue acetyltransferase] S-acetyldihydrolipoyllysine => Acetyl-CoA + Enzyme N6-(dihydrolipoyl)lysine. Acetyl-CoA + Enzyme N6-(dihydrolipoyl)lysine <=> CoA + [Dihydrolipoyllysine-residue acetyltransferase] S-acetyldihydrolipoyllysine (R02569, EC 2.3.1.12). Catalysed by pyruvate dehydrogenase E2 component (dihydrolipoyllysine-residue acetyltransferase): Ccan_09190.
Alternative to steps 1-3: Pyruvate => Acetyl-CoA. Pyruvate + CoA + NAD+ <=> Acetyl-CoA + CO2 + NADH + H+ (R00209, EC 1.2.1.104). Catalysed by pyruvate dehydrogenase E1 component subunit alpha: Ccan_09200; pyruvate dehydrogenase E1 component subunit beta: Ccan_06140; dihydrolipoyl dehydrogenase: Ccan_05180, Ccan_08480; pyruvate dehydrogenase E2 component (dihydrolipoyllysine-residue acetyltransferase): Ccan_09190.
Step 4: Enzyme N6-(dihydrolipoyl)lysine <=> Enzyme N6-(lipoyl)lysine. Enzyme N6-(dihydrolipoyl)lysine + NAD+ <=> Enzyme N6-(lipoyl)lysine + NADH + H+ (R07618, EC 1.8.1.4). Catalysed by dihydrolipoyl dehydrogenase: Ccan_05180, Ccan_08480.

## Lipoic acid biosynthesis, plants and bacteria, octanoyl-ACP => dihydrolipoyl-E2/H (module M00881, complete in this genome)
Step 1: Octanoyl-[acp] => [Lipoyl-carrier protein E2]-N6-octanoyl-L-lysine. Octanoyl-[acp] + Lipoyl-carrier protein E2 <=> [Lipoyl-carrier protein E2]-N6-octanoyl-L-lysine + Acyl-carrier protein (R12427, EC 2.3.1.181). Catalysed by lipoyl(octanoyl) transferase: Ccan_18540.
Step 2: [Lipoyl-carrier protein E2]-N6-octanoyl-L-lysine => Enzyme N6-(dihydrolipoyl)lysine. [Lipoyl-carrier protein E2]-N6-octanoyl-L-lysine + [Fe-S] cluster scaffold protein carrying a [4Fe-4S]2+ cluster + 2 S-Adenosyl-L-methionine + 2 Reduced [2Fe-2S] ferredoxin + 8 H+ <=> Enzyme N6-(dihydrolipoyl)lysine + [Fe-S] cluster scaffold protein + 2 Hydrogen sulfide + 4 Fe2+ + 2 L-Methionine + 2 5'-Deoxyadenosine + 2 Oxidized [2Fe-2S] ferredoxin (R12423, EC 2.8.1.8). Catalysed by lipoyl synthase: Ccan_13840.
Step 3: From the substrate of step 1: Octanoyl-[acp] => [Glycine cleavage system H]-N6-octanoyl-L-lysine. Octanoyl-[acp] + Glycine cleavage system H <=> [Glycine cleavage system H]-N6-octanoyl-L-lysine + Acyl-carrier protein (R12428, EC 2.3.1.181). Catalysed by lipoyl(octanoyl) transferase: Ccan_18540.
Step 4: [Glycine cleavage system H]-N6-octanoyl-L-lysine => Dihydrolipoylprotein. [Glycine cleavage system H]-N6-octanoyl-L-lysine + [Fe-S] cluster scaffold protein carrying a [4Fe-4S]2+ cluster + 2 S-Adenosyl-L-methionine + 2 Reduced [2Fe-2S] ferredoxin + 8 H+ <=> Dihydrolipoylprotein + [Fe-S] cluster scaffold protein + 2 Hydrogen sulfide + 4 Fe2+ + 2 L-Methionine + 2 5'-Deoxyadenosine + 2 Oxidized [2Fe-2S] ferredoxin (R12424, EC 2.8.1.8). Catalysed by lipoyl synthase: Ccan_13840.

## Glycine cleavage system (module M00621, complete in this genome)
Step 1: Glycine + Lipoylprotein <=> [Protein]-S8-aminomethyldihydrolipoyllysine + CO2 (R03425, EC 1.4.4.2). Catalysed by glycine cleavage system P protein (glycine dehydrogenase): Ccan_15960.
Step 2: [Protein]-S8-aminomethyldihydrolipoyllysine + Tetrahydrofolate <=> Dihydrolipoylprotein + 5,10-Methylenetetrahydrofolate + Ammonia (R04125, EC 2.1.2.10). Catalysed by glycine cleavage system T protein (aminomethyltransferase): Ccan_00710.
Step 3: Dihydrolipoylprotein <=> Lipoylprotein. Dihydrolipoylprotein + NAD+ <=> Lipoylprotein + NADH + H+ (R03815, EC 1.8.1.4). Catalysed by dihydrolipoyl dehydrogenase: Ccan_05180, Ccan_08480.
Step 4: From the substrate of step 2: Glycine + Tetrahydrofolate => Ammonia + 5,10-Methylenetetrahydrofolate. Glycine + Tetrahydrofolate + NAD+ <=> 5,10-Methylenetetrahydrofolate + Ammonia + CO2 + NADH + H+ (R01221, EC 1.4.1.27). Catalysed by glycine cleavage system P protein (glycine dehydrogenase): Ccan_15960; dihydrolipoyl dehydrogenase: Ccan_05180, Ccan_08480; glycine cleavage system T protein (aminomethyltransferase): Ccan_00710; glycine cleavage system H protein: Ccan_02030.

## Further reactions
2-Oxoglutarate + Thiamin diphosphate => 3-Carboxy-1-hydroxypropyl-ThPP. 2-Oxoglutarate + Thiamin diphosphate <=> 3-Carboxy-1-hydroxypropyl-ThPP + CO2 (R00621, EC 1.2.4.2). Catalysed by 2-oxoglutarate dehydrogenase E1 component: Ccan_02880.
3-Carboxy-1-hydroxypropyl-ThPP + Enzyme N6-(lipoyl)lysine <=> [Dihydrolipoyllysine-residue succinyltransferase] S-succinyldihydrolipoyllysine + Thiamin diphosphate (R03316, EC 1.2.4.2). Catalysed by 2-oxoglutarate dehydrogenase E1 component: Ccan_02880.
[Dihydrolipoyllysine-residue succinyltransferase] S-glutaryldihydrolipoyllysine => Enzyme N6-(dihydrolipoyl)lysine + Glutaryl-CoA. Glutaryl-CoA + Enzyme N6-(dihydrolipoyl)lysine <=> CoA + [Dihydrolipoyllysine-residue succinyltransferase] S-glutaryldihydrolipoyllysine (R02571, EC 2.3.1.61). Catalysed by 2-oxoglutarate dehydrogenase E2 component (dihydrolipoamide succinyltransferase): Ccan_07050, Ccan_01940.
[Dihydrolipoyllysine-residue succinyltransferase] S-succinyldihydrolipoyllysine => Succinyl-CoA + Enzyme N6-(dihydrolipoyl)lysine. Succinyl-CoA + Enzyme N6-(dihydrolipoyl)lysine <=> CoA + [Dihydrolipoyllysine-residue succinyltransferase] S-succinyldihydrolipoyllysine (R02570, EC 2.3.1.61). Catalysed by 2-oxoglutarate dehydrogenase E2 component (dihydrolipoamide succinyltransferase): Ccan_07050, Ccan_01940.

## Modules complete in this genome
Glycine cleavage system (M00621)
Pyruvate oxidation, pyruvate => acetyl-CoA (M00307)
Lipoic acid biosynthesis, plants and bacteria, octanoyl-ACP => dihydrolipoyl-E2/H (M00881)
